mevalonate pathway I in Heterosigma akashiwo
Subsystem of 16bestgem Heterosigma akashiwo, a genome-scale metabolic model of Heterosigma akashiwo. It holds 5 reactions and 20 genes.

1. acetyl-CoA C-acetyltransferase (ACETYL-COA-ACETYLTRANSFER-RXN)
   2 acetyl-CoA <=> acetoacetyl-CoA + coenzyme A  (cytosol)
   Genes: (H_akashiwo_Contig162_19_1) or (H_akashiwo_Contig1429_4_1 and H_akashiwo_Contig1429_3_1) or (H_akashiwo_Contig3050_1_1) or (H_akashiwo_Contig134_2_1 and H_akashiwo_Contig1509_2_2) or (H_akashiwo_Contig199_9_1 and H_akashiwo_Contig134_11_1) or (H_akashiwo_Contig844_1_1 and H_akashiwo_Contig1429_4_1 and H_akashiwo_Contig1429_3_1) or (H_akashiwo_Contig9_91_1 and H_akashiwo_Contig1436_4_1) or (H_akashiwo_Contig1509_2_1) or (H_akashiwo_Contig1599_4_1 and H_akashiwo_Contig1550_3_1)

2. (S)-3-Hydroxy-3-methylglutaryl-CoA acetoacetyl-CoA-lyase (HYDROXYMETHYLGLUTARYL-COA-SYNTHASE-RXN)
   acetoacetyl-CoA + H2O + acetyl-CoA <=> H+ + coenzyme A + (S)-3-hydroxy-3-methylglutaryl-CoA  (cytosol)
   Genes: H_akashiwo_Contig452_17_1

3. ATP:(R)-5-diphosphomevalonate carboxy-lyase (dehydrating) (DIPHOSPHOMEVALONTE-DECARBOXYLASE-RXN)
   (R)-mevalonate diphosphate + ATP => 3-methylbut-3-en-1-yl diphosphate + CO2 + ADP + phosphate  (cytosol)
   Genes: H_akashiwo_Contig3492_1_1

4. Isopentenyl-diphosphate delta3-delta2-isomerase (IPPISOM-RXN)
   3-methylbut-3-en-1-yl diphosphate <=> prenyl diphosphate  (cytosol)
   Genes: (H_akashiwo_Contig276_22_1 and H_akashiwo_Contig312_2_1) or (H_akashiwo_Contig18_113_1)

5. ATP:(R)-mevalonate 5-phosphotransferase (MEVALONATE-KINASE-RXN)
   (R)-mevalonate + ATP <=> H+ + (R)-5-phosphomevalonate + ADP  (cytosol)
   Genes: H_akashiwo_Contig254_41_1